Organism: Hyphomicrobium album. Proteins placed by automatic annotation (unreviewed entries).

Sub-pathway: phosphatidylethanolamine from CDP-diacylglycerol
Step 2 of 2: phosphatidylserine decarboxylase (EC 4.1.1.65). Genes: psd (GIW81_07780, A0A6I3KGY0)
  a 1,2-diacyl-sn-glycero-3-phospho-L-serine + H(+) = a 1,2-diacyl-sn-glycero-3-phosphoethanolamine + CO2 [RHEA:20828]

Pathway: phosphatidylethanolamine biosynthesis (phospholipid metabolism) in Hyphomicrobium album.
